# Solute transport > carrier-mediated transport > MFS superfamily

Organism: Selaginella moellendorffii
Source: MapMan bin assignment (PLAZA 5.0)

Solute transport > carrier-mediated transport > MFS superfamily > SP family (28):
- SMO145G0119
- SMO367G0638
- SMO118G0352
- SMO367G0898
- SMO236G0064
- SMO134G0072
- SMO137G0228
- SMO203G0231
- SMO358G0177
- SMO116G0455
- SMO165G0148
- SMO169G0023
- SMO137G0335
- SMO364G0440
- SMO347G0206
- SMO239G0077
- SMO367G1102
- SMO293G0016
- SMO275G0054
- SMO239G0173
- SMO367G1058
- SMO115G0201
- SMO345G0001
- SMO146G0077
- SMO169G0272
- SMO367G0803
- SMO117G0019
- SMO144G0041

Solute transport > carrier-mediated transport > MFS superfamily > nitrate transporter (NRT2) (2):
- SMO133G0008
- SMO347G0144

Solute transport > carrier-mediated transport > MFS superfamily > N-acetylglucosamine transporter (NGT) (2):
SMO239G0122, SMO340G0156

Solute transport > carrier-mediated transport > MFS superfamily > organic anion transporter (OATP) (1):
- SMO364G0889

Solute transport > carrier-mediated transport > MFS superfamily > iron-regulated metal cation transporter (FPN) (3):
- SMO118G0422
- SMO115G0243
- SMO118G0042

Solute transport > carrier-mediated transport > MFS superfamily > ATP:ADP antiporter (NTT) (2):
- SMO236G0084
- SMO143G0160

Solute transport > carrier-mediated transport > MFS superfamily > molybdate anion transporter (MOT2) (1):
SMO169G0258

Solute transport > carrier-mediated transport > MFS superfamily > anion transporter (Fabaceae-N70) (15):
SMO356G0342 SMO119G0231 SMO356G0719 SMO115G0320 SMO119G0423 SMO119G0336 SMO275G0033 SMO119G0394 SMO367G0187 SMO200G0208 SMO358G0137 SMO200G0277 SMO200G0106 SMO356G0361 SMO367G0085

Solute transport > carrier-mediated transport > MFS superfamily > solute transporter (UNE2) (3):
- SMO201G0098
- SMO228G0001
- SMO367G1039

Solute transport > carrier-mediated transport > MFS superfamily > DHA-1 family (13):
SMO014G0002, SMO111G0049, SMO118G0410, SMO137G0303, SMO137G0325, SMO139G0067, SMO143G0146, SMO145G0150, SMO246G0004, SMO304G0070, SMO343G0160, SMO351G0466, SMO367G1079

Solute transport > carrier-mediated transport > MFS superfamily > OCT family (1):
SMO356G0004

Solute transport > carrier-mediated transport > MFS superfamily > sugar transporter (SUT/SUC) (5):
- SMO164G0191
- SMO145G0269
- SMO351G0087
- SMO164G0104
- SMO364G0254

Solute transport > carrier-mediated transport > MFS superfamily > small solute transporter (BT1) (5):
- SMO117G0132
- SMO337G0062
- SMO351G0282
- SMO356G0281
- SMO358G0697

Solute transport > carrier-mediated transport > MFS superfamily > phosphate transporter (PHT1) (7):
- SMO361G0255
- SMO118G0139
- SMO334G0062
- SMO361G0292
- SMO361G0295
- SMO361G0797
- SMO353G0263

Solute transport > carrier-mediated transport > MFS superfamily > phosphate transporter (PHT4) (3):
- SMO118G0038
- SMO164G0200
- SMO367G0566

Solute transport > carrier-mediated transport > MFS superfamily > organic phosphate/glycerol-3-phosphate permease (G3P) (3):
SMO228G0013 SMO232G0100 SMO356G0579

Solute transport > carrier-mediated transport > MFS superfamily > anion transporter (NRT1/PTR) (50):
SMO134G0236, SMO134G0278, SMO274G0064, SMO203G0179, SMO340G0032, SMO134G0218, SMO139G0035, SMO358G0554, SMO172G0165, SMO272G0038, SMO114G0123, SMO115G0214, SMO114G0058, SMO361G0194, SMO134G0046, SMO141G0019, SMO116G0108, SMO116G0161, SMO164G0255, SMO115G0277, SMO274G0008, SMO347G0259, SMO146G0067, SMO361G0170, SMO340G0036,
SMO182G0001, SMO139G0030, SMO361G0222, SMO115G0271, SMO334G0093, SMO134G0106, SMO165G0128, SMO116G0464, SMO117G0013, SMO134G0171, SMO117G0346, SMO361G0669, SMO182G0003, SMO351G0059, SMO361G0734, SMO134G0231, SMO134G0157, SMO115G0224, SMO331G0021, SMO361G0814, SMO117G0110, SMO177G0017, SMO195G0019, SMO166G0081, SMO134G0075

Identifier: 24.2.2
Parent bin: Solute transport > carrier-mediated transport
Child terms with annotated genes: Solute transport > carrier-mediated transport > MFS superfamily > SP family (28); Solute transport > carrier-mediated transport > MFS superfamily > nitrate transporter (NRT2) (2); Solute transport > carrier-mediated transport > MFS superfamily > N-acetylglucosamine transporter (NGT) (2); Solute transport > carrier-mediated transport > MFS superfamily > organic anion transporter (OATP) (1); Solute transport > carrier-mediated transport > MFS superfamily > iron-regulated metal cation transporter (FPN) (3); Solute transport > carrier-mediated transport > MFS superfamily > ATP:ADP antiporter (NTT) (2); Solute transport > carrier-mediated transport > MFS superfamily > molybdate anion transporter (MOT2) (1); Solute transport > carrier-mediated transport > MFS superfamily > anion transporter (Fabaceae-N70) (15); Solute transport > carrier-mediated transport > MFS superfamily > solute transporter (UNE2) (3); Solute transport > carrier-mediated transport > MFS superfamily > DHA-1 family (13); Solute transport > carrier-mediated transport > MFS superfamily > OCT family (1); Solute transport > carrier-mediated transport > MFS superfamily > sugar transporter (SUT/SUC) (5); Solute transport > carrier-mediated transport > MFS superfamily > small solute transporter (BT1) (5); Solute transport > carrier-mediated transport > MFS superfamily > phosphate transporter (PHT1) (7); Solute transport > carrier-mediated transport > MFS superfamily > phosphate transporter (PHT4) (3); Solute transport > carrier-mediated transport > MFS superfamily > organic phosphate/glycerol-3-phosphate permease (G3P) (3); Solute transport > carrier-mediated transport > MFS superfamily > anion transporter (NRT1/PTR) (50)
